# Sulfur relay system - Klebsiella terrigena
KEGG pathway rtg04122
Organism: Klebsiella terrigena (Prokaryotes > Bacteria > Enterobacteria > Klebsiella)
The steps and any description are KEGG's general ones. This genome's genes are matched to them by orthology.
Class: Genetic Information Processing > Folding, sorting and degradation

## Interactions and regulation (reference wiring, genes placed by orthology)
  Key: -> activation, -| inhibition, => induced expression, =| repressed expression, --- binding, -+- dissociation, ..> indirect effect, -/- lost interaction, ... state change.
  iscS/nifS -> sseA
  iscS/nifS -> tusA
  tusB -> tusC

## Genes
  iscS (NCTC13098_01740): Cysteine desulfurase [K04487; EC 2.8.1.7]
  nifS (NCTC13098_03593): Cysteine desulfurase [K04487; EC 2.8.1.7]
  sseA (NCTC13098_01750): 3-mercaptopyruvate sulfurtransferase [K01011; EC 2.8.1.1, 2.8.1.2]
  tusA (NCTC13098_00362): Sulfurtransferase TusA [K04085; EC 2.8.1.-]
  tusB (NCTC13098_00492): tRNA 2-thiouridine synthesizing protein [K07237]
  tusC (NCTC13098_00491): tRNA 2-thiouridine synthesizing protein [K07236]
